Organism: Homo sapiens

Components:
1. CYP4B1 (Cytochrome P450 4B1, UniProt P13584)
2. NLRP10 (NACHT, LRR and PYD domains-containing protein 10, UniProt Q86W26)

hu.MAP: huMAP3_02995.1
Evidence: machine learning method evidence used in automatic assertion (ECO:0008004)

Complex: Predicted complex CYP4B1-NLRP10
Complex Portal accession: CPX-18051